Thiamine diphosphate biosynthesis in Pythium oligandrum

Class: Cofactor biosynthesis. Proteins placed by automatic annotation (unreviewed entries).

Sub-pathway: thiamine phosphate from 4-amino-2-methyl-5-diphosphomethylpyrimidine and 4-methyl-5-(2-phosphoethyl)-thiazole
Step 1 of 1: thiamine phosphate synthase (EC 2.5.1.3). Genes: Poli38472_002063 (A0A8K1FKS3)
  2-[(2R,5Z)-2-carboxy-4-methylthiazol-5(2H)-ylidene]ethyl phosphate + 4-amino-2-methyl-5-(diphosphooxymethyl)pyrimidine + 2 H(+) = thiamine phosphate + CO2 + diphosphate [RHEA:47844]
  4-methyl-5-(2-phosphooxyethyl)-thiazole + 4-amino-2-methyl-5-(diphosphooxymethyl)pyrimidine + H(+) = thiamine phosphate + diphosphate [RHEA:22328]
  2-(2-carboxy-4-methylthiazol-5-yl)ethyl phosphate + 4-amino-2-methyl-5-(diphosphooxymethyl)pyrimidine + 2 H(+) = thiamine phosphate + CO2 + diphosphate [RHEA:47848]
